Path2Models BMID000000142047: Geraniol degradation
Organism: Candida albicans (strain SC5314 / ATCC MYA-2876)
2 reactions and 5 genes.
The model assigns no subsystems; reactions are grouped by the KEGG pathway of their KEGG reaction, so a group may be only a fragment of its pathway. Arrows are two-way because the pipeline did not curate directions.

1. 7-methyl-3-oxo-6-octenoyl-CoA:acetyl-CoA C-acyltransferase, EC 2.3.1.-, 2.3.1.16
   CoA + 7-methyl-3-oxooct-6-enoyl-CoA OK <=> acetyl-CoA(4-) + 5-methylhex-4-enoyl-CoA  (intracellular)
   Genes: CaO19_1704 or CaO19_2046 or CaO19_7520 or CaO19_9271 or CaO19_9594

2. 3-methylcrotonyl-CoA:acetyl-CoA C-acyltransferase, EC 2.3.1.16
   CoA + 5-methyl-3-oxo-4-hexenoyl-CoA <=> acetyl-CoA(4-) + 3-methylbut-2-enoyl-CoA  (intracellular)
   Genes: CaO19_1704 or CaO19_2046 or CaO19_7520 or CaO19_9271 or CaO19_9594